A KEGG organism pathway
Organism: Sulfurovum indicum (Prokaryotes > Bacteria > Campylobacterota > Sulfurovum)
Genes are placed on KEGG's reference pathway by orthology. The organism may not use every step.

Reaction sequence 1 (genes listed for only part of it)
Step 1: Palmitoyl-CoA => trans-Hexadec-2-enoyl-CoA. Reaction R01279. No gene is listed for this step.
Step 2: trans-Hexadec-2-enoyl-CoA <=> (S)-3-Hydroxyhexadecanoyl-CoA. (S)-3-Hydroxyhexadecanoyl-CoA <=> trans-Hexadec-2-enoyl-CoA + H2O (R04738, EC 4.2.1.17). Catalysed by 3-hydroxyacyl-CoA dehydrogenase / enoyl-CoA hydratase / 3-hydroxybutyryl-CoA epimerase: IMZ28_04535.
Step 3: (S)-3-Hydroxyhexadecanoyl-CoA <=> 3-Oxopalmitoyl-CoA. (S)-3-Hydroxyhexadecanoyl-CoA + NAD+ <=> 3-Oxopalmitoyl-CoA + NADH + H+ (R04737, EC 1.1.1.35). Catalysed by 3-hydroxyacyl-CoA dehydrogenase / enoyl-CoA hydratase / 3-hydroxybutyryl-CoA epimerase: IMZ28_04535.
Step 4: 3-Oxopalmitoyl-CoA <=> Tetradecanoyl-CoA + Acetyl-CoA. Tetradecanoyl-CoA + Acetyl-CoA <=> CoA + 3-Oxopalmitoyl-CoA (R03991, EC 2.3.1.16). Catalysed by acetyl-CoA acyltransferase: IMZ28_04530.
Step 5: Tetradecanoyl-CoA => trans-Tetradec-2-enoyl-CoA. Reaction R03990. No gene is listed for this step.
Step 6: trans-Tetradec-2-enoyl-CoA <=> (S)-3-Hydroxytetradecanoyl-CoA. (S)-3-Hydroxytetradecanoyl-CoA <=> trans-Tetradec-2-enoyl-CoA + H2O (R04740, EC 4.2.1.17). Catalysed by 3-hydroxyacyl-CoA dehydrogenase / enoyl-CoA hydratase / 3-hydroxybutyryl-CoA epimerase: IMZ28_04535.
Step 7: (S)-3-Hydroxytetradecanoyl-CoA <=> 3-Oxotetradecanoyl-CoA. (S)-3-Hydroxytetradecanoyl-CoA + NAD+ <=> 3-Oxotetradecanoyl-CoA + NADH (R04739, EC 1.1.1.35). Catalysed by 3-hydroxyacyl-CoA dehydrogenase / enoyl-CoA hydratase / 3-hydroxybutyryl-CoA epimerase: IMZ28_04535.
Step 8: 3-Oxotetradecanoyl-CoA <=> Lauroyl-CoA + Acetyl-CoA. Lauroyl-CoA + Acetyl-CoA <=> CoA + 3-Oxotetradecanoyl-CoA (R03858, EC 2.3.1.16). Catalysed by acetyl-CoA acyltransferase: IMZ28_04530.
Step 9: Lauroyl-CoA => 2-trans-Dodecenoyl-CoA. Reaction R03857. No gene is listed for this step.
Step 10: 2-trans-Dodecenoyl-CoA <=> (S)-3-Hydroxydodecanoyl-CoA. (S)-3-Hydroxydodecanoyl-CoA <=> 2-trans-Dodecenoyl-CoA + H2O (R04170, EC 4.2.1.17). Catalysed by 3-hydroxyacyl-CoA dehydrogenase / enoyl-CoA hydratase / 3-hydroxybutyryl-CoA epimerase: IMZ28_04535.
Step 11: (S)-3-Hydroxydodecanoyl-CoA <=> 3-Oxododecanoyl-CoA. (S)-3-Hydroxydodecanoyl-CoA + NAD+ <=> 3-Oxododecanoyl-CoA + NADH + H+ (R04741, EC 1.1.1.35). Catalysed by 3-hydroxyacyl-CoA dehydrogenase / enoyl-CoA hydratase / 3-hydroxybutyryl-CoA epimerase: IMZ28_04535.
Step 12: 3-Oxododecanoyl-CoA <=> Decanoyl-CoA + Acetyl-CoA. Decanoyl-CoA + Acetyl-CoA <=> CoA + 3-Oxododecanoyl-CoA (R04742, EC 2.3.1.16). Catalysed by acetyl-CoA acyltransferase: IMZ28_04530.
Step 13: Decanoyl-CoA => trans-Dec-2-enoyl-CoA. Reaction R04754. No gene is listed for this step.
Step 14: trans-Dec-2-enoyl-CoA <=> (S)-Hydroxydecanoyl-CoA. (S)-Hydroxydecanoyl-CoA <=> trans-Dec-2-enoyl-CoA + H2O (R04744, EC 4.2.1.17). Catalysed by 3-hydroxyacyl-CoA dehydrogenase / enoyl-CoA hydratase / 3-hydroxybutyryl-CoA epimerase: IMZ28_04535.
Step 15: (S)-Hydroxydecanoyl-CoA <=> 3-Oxodecanoyl-CoA. Reaction R04743. No gene is listed for this step.
Step 16: 3-Oxodecanoyl-CoA <=> Octanoyl-CoA + Acetyl-CoA. Octanoyl-CoA + Acetyl-CoA <=> CoA + 3-Oxodecanoyl-CoA (R03778, EC 2.3.1.16). Catalysed by acetyl-CoA acyltransferase: IMZ28_04530.
Step 17: Octanoyl-CoA => trans-Oct-2-enoyl-CoA. Reaction R03777. No gene is listed for this step.
Step 18: trans-Oct-2-enoyl-CoA <=> (S)-3-Hydroxyoctanoyl-CoA. (S)-3-Hydroxyoctanoyl-CoA <=> trans-Oct-2-enoyl-CoA + H2O (R04746, EC 4.2.1.17). Catalysed by 3-hydroxyacyl-CoA dehydrogenase / enoyl-CoA hydratase / 3-hydroxybutyryl-CoA epimerase: IMZ28_04535.
Step 19: (S)-3-Hydroxyoctanoyl-CoA <=> 3-Oxooctanoyl-CoA. (S)-3-Hydroxyoctanoyl-CoA + NAD+ <=> 3-Oxooctanoyl-CoA + NADH + H+ (R04745, EC 1.1.1.35). Catalysed by 3-hydroxyacyl-CoA dehydrogenase / enoyl-CoA hydratase / 3-hydroxybutyryl-CoA epimerase: IMZ28_04535.
Step 20: 3-Oxooctanoyl-CoA <=> Hexanoyl-CoA + Acetyl-CoA. Hexanoyl-CoA + Acetyl-CoA <=> CoA + 3-Oxooctanoyl-CoA (R04747, EC 2.3.1.16). Catalysed by acetyl-CoA acyltransferase: IMZ28_04530.
Step 21: Hexanoyl-CoA => trans-Hex-2-enoyl-CoA. Reaction R04751. No gene is listed for this step.
Step 22: trans-Hex-2-enoyl-CoA <=> (S)-Hydroxyhexanoyl-CoA. (S)-Hydroxyhexanoyl-CoA <=> trans-Hex-2-enoyl-CoA + H2O (R04749, EC 4.2.1.17). Catalysed by 3-hydroxyacyl-CoA dehydrogenase / enoyl-CoA hydratase / 3-hydroxybutyryl-CoA epimerase: IMZ28_04535.
Step 23: (S)-Hydroxyhexanoyl-CoA <=> 3-Oxohexanoyl-CoA. (S)-Hydroxyhexanoyl-CoA + NAD+ <=> 3-Oxohexanoyl-CoA + NADH + H+ (R04748, EC 1.1.1.35). Catalysed by 3-hydroxyacyl-CoA dehydrogenase / enoyl-CoA hydratase / 3-hydroxybutyryl-CoA epimerase: IMZ28_04535.
Step 24: 3-Oxohexanoyl-CoA <=> Butanoyl-CoA + Acetyl-CoA. Acetyl-CoA + Butanoyl-CoA <=> CoA + 3-Oxohexanoyl-CoA (R01177, EC 2.3.1.16, 2.3.1.9). Catalysed by acetyl-CoA C-acetyltransferase: IMZ28_04530.
Step 25: Butanoyl-CoA => Crotonoyl-CoA. Reaction R01175. No gene is listed for this step.
Step 26: Crotonoyl-CoA <=> (S)-3-Hydroxybutanoyl-CoA. (S)-3-Hydroxybutanoyl-CoA <=> Crotonoyl-CoA + H2O (R03026, EC 4.2.1.17). Catalysed by 3-hydroxyacyl-CoA dehydrogenase / enoyl-CoA hydratase / 3-hydroxybutyryl-CoA epimerase: IMZ28_04535.
Step 27: (S)-3-Hydroxybutanoyl-CoA <=> Acetoacetyl-CoA. (S)-3-Hydroxybutanoyl-CoA + NAD+ <=> Acetoacetyl-CoA + NADH + H+ (R01975, EC 1.1.1.35). Catalysed by 3-hydroxyacyl-CoA dehydrogenase / enoyl-CoA hydratase / 3-hydroxybutyryl-CoA epimerase: IMZ28_04535.
Step 28: Acetoacetyl-CoA <=> Acetyl-CoA. 2 Acetyl-CoA <=> CoA + Acetoacetyl-CoA (R00238, EC 2.3.1.16, 2.3.1.9). Catalysed by acetyl-CoA C-acetyltransferase: IMZ28_04530.

Further reactions
- Hexadecanoic acid <=> Palmitoyl-CoA. ATP + Hexadecanoic acid + CoA <=> AMP + Palmitoyl-CoA + Diphosphate (R01280, EC 6.2.1.3). Catalysed by long-chain-fatty-acid---CoA ligase: IMZ28_01085, IMZ28_04525.
- (S)-3-Hydroxybutanoyl-CoA <=> (R)-3-Hydroxybutanoyl-CoA (R03276, EC 5.1.2.3). Catalysed by 3-hydroxyacyl-CoA dehydrogenase / enoyl-CoA hydratase / 3-hydroxybutyryl-CoA epimerase: IMZ28_04535.

The pathway described above: Fatty acid degradation - Sulfurovum indicum
KEGG pathway sinu00071
Class: Metabolism > Lipid metabolism

Modules complete in this genome
- beta-Oxidation, acyl-CoA synthesis (M00086)
- beta-Oxidation (M00087)
